Glycine, serine and threonine metabolism - Corvus cornix (hooded crow)
KEGG pathway ccw00260
Organism: Corvus cornix (hooded crow) (Eukaryotes > Animals > Birds > Passeriformes)
The steps and any description are KEGG's general ones. This genome's genes are matched to them by orthology.
Class: Metabolism > Amino acid metabolism

Serine is derived from 3-phospho-D-glycerate, an intermediate of glycolysis, and glycine is derived from serine. Threonine is an essential amino acid, which animals cannot synthesize. In bacteria and plants, threonine is derived from aspartate.

Serine biosynthesis, glycerate-3P => serine (module M00020, complete in this genome):
Step 1: 3-Phospho-D-glycerate <=> 3-Phosphonooxypyruvate. 3-Phospho-D-glycerate + NAD+ <=> 3-Phosphonooxypyruvate + NADH + H+ (R01513, EC 1.1.1.95). Catalysed by D-3-phosphoglycerate dehydrogenase / 2-oxoglutarate reductase: PHGDH (104695603).
Step 2: 3-Phosphonooxypyruvate <=> O-Phospho-L-serine. O-Phospho-L-serine + 2-Oxoglutarate <=> 3-Phosphonooxypyruvate + L-Glutamate (R04173, EC 2.6.1.52). Catalysed by phosphoserine aminotransferase: PSAT1 (104691991).
Step 3: O-Phospho-L-serine => L-Serine. O-Phospho-L-serine + H2O <=> L-Serine + Orthophosphate (R00582, EC 3.1.3.3). Catalysed by phosphoserine phosphatase: PSPH (104691088).

Betaine biosynthesis, choline => betaine (module M00555, complete in this genome):
Step 1: Choline => Betaine aldehyde. Choline + Acceptor <=> Betaine aldehyde + Reduced acceptor (R01025, EC 1.1.99.1). Catalysed by choline dehydrogenase: CHDH (104683259).
Step 2: Betaine aldehyde => Betaine. Betaine aldehyde + NAD+ + H2O <=> Betaine + NADH + 2 H+ (R02565, EC 1.2.1.8). Catalysed by aldehyde dehydrogenase family 7 member A1: ALDH7A1 (104690506). Alternatively: Betaine aldehyde + NADP+ + H2O <=> Betaine + NADPH + 2 H+ (R02566, EC 1.2.1.8). Catalysed by aldehyde dehydrogenase family 7 member A1: ALDH7A1.

Glycine cleavage system (module M00621, complete in this genome):
Step 1: Glycine + Lipoylprotein <=> [Protein]-S8-aminomethyldihydrolipoyllysine + CO2 (R03425, EC 1.4.4.2). Catalysed by glycine cleavage system P protein (glycine dehydrogenase): GLDC (104685184).
Step 2: [Protein]-S8-aminomethyldihydrolipoyllysine + Tetrahydrofolate <=> Dihydrolipoylprotein + 5,10-Methylenetetrahydrofolate + Ammonia (R04125, EC 2.1.2.10). Catalysed by glycine cleavage system T protein (aminomethyltransferase): AMT (104683422).
Step 3: Dihydrolipoylprotein => Lipoylprotein. Dihydrolipoylprotein + NAD+ <=> Lipoylprotein + NADH + H+ (R03815, EC 1.8.1.4). Catalysed by dihydrolipoyl dehydrogenase: DLD (104686918).
Step 4: From the substrate of step 2: Glycine + Tetrahydrofolate => Ammonia + 5,10-Methylenetetrahydrofolate. Glycine + Tetrahydrofolate + NAD+ <=> 5,10-Methylenetetrahydrofolate + Ammonia + CO2 + NADH + H+ (R01221, EC 1.4.1.27). Catalysed by glycine cleavage system P protein (glycine dehydrogenase): GLDC; dihydrolipoyl dehydrogenase: DLD; glycine cleavage system T protein (aminomethyltransferase): AMT; glycine cleavage system H protein: GCSH (104691897).

Betaine metabolism, animals, betaine => glycine (module M00974, complete in this genome):
Step 1: Betaine => N,N-Dimethylglycine. Betaine + L-Homocysteine <=> N,N-Dimethylglycine + L-Methionine (R02821, EC 2.1.1.5). Catalysed by betaine-homocysteine S-methyltransferase: 104695711.
Step 2: N,N-Dimethylglycine => Sarcosine. N,N-Dimethylglycine + Tetrahydrofolate + Electron-transferring flavoprotein <=> Sarcosine + 5,10-Methylenetetrahydrofolate + Reduced electron-transferring flavoprotein (R01565, EC 1.5.8.4). Catalysed by dimethylglycine dehydrogenase: DMGDH (104695710).
Step 3: Sarcosine => Glycine. Sarcosine + Tetrahydrofolate + Electron-transferring flavoprotein <=> Glycine + 5,10-Methylenetetrahydrofolate + Reduced electron-transferring flavoprotein (R00611, EC 1.5.8.3). Catalysed by sarcosine dehydrogenase: SARDH (104688488).

Cysteine biosynthesis, homocysteine + serine => cysteine (module M00338, complete in this genome):
Step 1: L-Serine + L-Homocysteine => L-Cystathionine. L-Serine + L-Homocysteine <=> L-Cystathionine + H2O (R01290, EC 4.2.1.22). Catalysed by cystathionine beta-synthase: 104686257, 104686258.
Step 2: L-Cystathionine <=> L-Cysteine. L-Cystathionine + H2O <=> L-Cysteine + Ammonia + 2-Oxobutanoate (R01001, EC 4.4.1.1). Catalysed by cystathionine gamma-lyase: CTH (104695486).

Creatine pathway (module M00047, complete in this genome):
Step 1: L-Arginine => Guanidinoacetate. L-Arginine + Glycine <=> L-Ornithine + Guanidinoacetate (R00565, EC 2.1.4.1). Catalysed by glycine amidinotransferase: GATM (104684102).
Step 2: Guanidinoacetate => Creatine. S-Adenosyl-L-methionine + Guanidinoacetate <=> S-Adenosyl-L-homocysteine + Creatine (R01883, EC 2.1.1.2). Catalysed by guanidinoacetate N-methyltransferase: GAMT (104697066).
Step 3: Creatine => Phosphocreatine. ATP + Creatine <=> ADP + Phosphocreatine (R01881, EC 2.7.3.2). Catalysed by creatine kinase: 104684040, CKB (104686814), CKMT2 (104695827).
Step 4: Phosphocreatine => Creatinine. Phosphocreatine <=> Creatinine + Orthophosphate (R07420). Non-enzymatic.

Betaine degradation, bacteria, betaine => pyruvate (module M00975, partly present):
Step 1: Betaine => N,N-Dimethylglycine. Reaction R13016. No gene is listed for this step.
Step 2: N,N-Dimethylglycine => Sarcosine. Reaction R01565 (DMGDH), as in step 2 of module M00974.
Step 3: Sarcosine => Glycine. Sarcosine + H2O + Oxygen <=> Glycine + Formaldehyde + Hydrogen peroxide (R00610, EC 1.5.3.1). Catalysed by sarcosine oxidase / L-pipecolate oxidase: PIPOX (104691052).
Step 4: Glycine <=> L-Serine. 5,10-Methylenetetrahydrofolate + Glycine + H2O <=> Tetrahydrofolate + L-Serine (R00945, EC 2.1.2.1). Catalysed by glycine hydroxymethyltransferase: SHMT1 (104684770).
Step 5: L-Serine => Pyruvate. L-Serine <=> Pyruvate + Ammonia (R00220, EC 4.3.1.17, 4.3.1.19). Catalysed by threonine dehydratase: 104690224; L-serine/L-threonine ammonia-lyase: SDSL (104695004).

Further reactions:
* L-Threonine <=> Glycine. L-Threonine <=> Glycine + Acetaldehyde (R00751, EC 4.1.2.48). Catalysed by threonine aldolase: 104698202.
* Glycine => Glyoxylate. Glycine + H2O + Oxygen <=> Glyoxylate + Ammonia + Hydrogen peroxide (R00366, EC 1.4.3.3). Catalysed by D-amino-acid oxidase: DAO (104688662).
* Glycine <=> Sarcosine. S-Adenosyl-L-methionine + Glycine <=> S-Adenosyl-L-homocysteine + Sarcosine (R00367, EC 2.1.1.20). Catalysed by glycine N-methyltransferase: GNMT (120411694).
* Glycine <=> L-2-Amino-3-oxobutanoic acid. Acetyl-CoA + Glycine <=> CoA + L-2-Amino-3-oxobutanoic acid (R00371, EC 2.3.1.29). Catalysed by glycine C-acetyltransferase: GCAT (104696518).
* Aminoacetone => Methylglyoxal. Aminoacetone + H2O + Oxygen <=> Methylglyoxal + Ammonia + Hydrogen peroxide (R02529, EC 1.4.3.21, 1.4.3.4). Catalysed by monoamine oxidase: 104686235, 104686357; primary-amine oxidase: 104697770, 120409621, 120411302.
* Glycine <=> Glyoxylate. Glycine + 2-Oxoglutarate <=> Glyoxylate + L-Glutamate (R00372, EC 2.6.1.44). Catalysed by alanine-glyoxylate transaminase / (R)-3-amino-2-methylpropionate-pyruvate transaminase: AGXT2 (104686756).
* Glycine => 5-Aminolevulinate. Succinyl-CoA + Glycine <=> 5-Aminolevulinate + CoA + CO2 (R00830, EC 2.3.1.37). Catalysed by 5-aminolevulinate synthase: ALAS1 (104683241), 120412225.
* Glycine <=> L-Allothreonine. L-Allothreonine <=> Glycine + Acetaldehyde (R06171, EC 4.1.2.48). Catalysed by threonine aldolase: 104698202.
* L-Threonine => 2-Oxobutanoate. L-Threonine <=> 2-Oxobutanoate + Ammonia (R00996, EC 4.3.1.19). Catalysed by threonine dehydratase: 104690224; L-serine/L-threonine ammonia-lyase: SDSL.
* L-Serine <=> D-Serine (R00589, EC 5.1.1.18). Catalysed by serine racemase: SRR (104691063).
* D-Serine <=> Pyruvate. D-Serine <=> Pyruvate + Ammonia (R00221, EC 4.3.1.18). Catalysed by D-serine ammonia-lyase: 120409651.
* L-Serine => L-Cysteine. L-Serine + Hydrogen sulfide <=> L-Cysteine + H2O (R00891, EC 4.2.1.22). Catalysed by cystathionine beta-synthase: 104686257, 104686258.
* D-Glycerate <=> Hydroxypyruvate. D-Glycerate + NAD+ <=> Hydroxypyruvate + NADH + H+ (R01388, EC 1.1.1.81). Catalysed by glyoxylate/hydroxypyruvate reductase: GRHPR (104695842).
* D-Glycerate <=> Hydroxypyruvate. D-Glycerate + NADP+ <=> Hydroxypyruvate + NADPH + H+ (R01392, EC 1.1.1.79, 1.1.1.81). Catalysed by glyoxylate/hydroxypyruvate reductase: GRHPR.
* D-Glycerate => 2-Phospho-D-glycerate. D-Glycerate + ATP <=> 2-Phospho-D-glycerate + ADP (R08572, EC 2.7.1.165). Catalysed by glycerate 2-kinase: GLYCTK (104683243).
* 2-Phospho-D-glycerate <=> 3-Phospho-D-glycerate (R01518, EC 5.4.2.11). Catalysed by 2,3-bisphosphoglycerate-dependent phosphoglycerate mutase: PGAM1 (104697898); bisphosphoglycerate/phosphoglycerate mutase: BPGM (104692259).

Compounds on the reference map, across all species:
CO2; Ammonia; Pyruvate; Glycine; Glyoxylate; L-Aspartate; L-Serine; L-Tryptophan; L-Cysteine; Tetrahydrofolate; 2-Oxobutanoate; Choline; 5,10-Methylenetetrahydrofolate; Hydroxypyruvate; L-Threonine; 3-Phospho-D-glycerate; Sarcosine; D-Glycerate; L-Homoserine; Creatine; 5-Aminolevulinate; L-Aspartate 4-semialdehyde; Methylglyoxal; Betaine aldehyde; Guanidinoacetate; 2-Phospho-D-glycerate; Betaine; D-Serine; 1,3-Diaminopropane; O-Phospho-L-serine; N,N-Dimethylglycine; O-Phospho-L-homoserine; [Protein]-S8-aminomethyldihydrolipoyllysine; Aminoacetone; Lipoylprotein; L-Cystathionine; Phosphatidylserine; Dihydrolipoylprotein; 4-Phospho-L-aspartate; (R)-1-Aminopropan-2-ol; 3-Phosphonooxypyruvate; L-2,4-Diaminobutanoate; L-2-Amino-3-oxobutanoic acid; L-Allothreonine; Ectoine; N(gamma)-Acetyldiaminobutyrate; 5-Hydroxyectoine; N(alpha)-Acetyl-L-2,4-diaminobutyrate

Modules complete in this genome:
* Serine biosynthesis, glycerate-3P => serine (M00020)
* Cysteine biosynthesis, homocysteine + serine => cysteine (M00338)
* Creatine pathway (M00047)
* Betaine biosynthesis, choline => betaine (M00555)
* Glycine cleavage system (M00621)
* Betaine metabolism, animals, betaine => glycine (M00974)

Related pathways:
* Glycolysis / Gluconeogenesis; Citrate cycle (TCA cycle); Purine metabolism; Alanine, aspartate and glutamate metabolism; Cysteine and methionine metabolism; Valine, leucine and isoleucine biosynthesis; Arginine and proline metabolism; D-Amino acid metabolism; Glycerophospholipid metabolism; Sphingolipid metabolism; Pyruvate metabolism; Glyoxylate and dicarboxylate metabolism; Propanoate metabolism; Porphyrin metabolism; Sulfur metabolism
